Ubiquinone and other terpenoid-quinone biosynthesis in Collinsella massiliensis An5
Subsystem of AGORA2 Collinsella massiliensis An5, a genome-scale metabolic model of Collinsella massiliensis An5, version 2.01. It holds 6 reactions.

- 2-Demethylmenaquinone 8 + S-Adenosyl-L-methionine => S-Adenosyl-L-homocysteine + proton + Menaquinone 8 in the cytosol. S-adenosylmethione:2-demthylmenaquinone methyltransferase (menaquinone 8), no gene assigned.
- 2-Octaprenyl-6-methoxyphenol + 2 ATP + 3 Water + Nicotinamide adenine dinucleotide => 2-Octaprenyl-6-methoxy-1,4-benzoquinol + 2 ADP + 3 proton + Nicotinamide adenine dinucleotide - reduced + 2 hydrogenphosphate in the cytosol. 2-octaprenyl-6-methoxyphenol hydroxylase (anaerobic) (EC 1.14.13.-), no gene assigned.
- 2-Octaprenyl-6-methoxy-1,4-benzoquinol + S-Adenosyl-L-methionine => 2-Octaprenyl-3-methyl-6-methoxy- 1,4-benzoquinol + S-Adenosyl-L-homocysteine + proton in the cytosol. 2-Octaprenyl-6-methoxy-benzoquinol methylase (EC 2.1.1.201), no gene assigned.
- 2-Octaprenyl-3-methyl-6-methoxy- 1,4-benzoquinol + 2 ATP + 3 Water + Nicotinamide adenine dinucleotide => 2-Octaprenyl-3-methyl-5-hydroxy-6-methoxy-1,4-benzoquinol + 2 ADP + 3 proton + Nicotinamide adenine dinucleotide - reduced + 2 hydrogenphosphate in the cytosol. 2-Octaprenyl-3-methyl-6-methoxy-1,4-benzoquinol hydroxylase (anaerobic) (EC 1.14.13.-), no gene assigned.
- 2-Octaprenyl-3-methyl-5-hydroxy-6-methoxy-1,4-benzoquinol + S-Adenosyl-L-methionine => S-Adenosyl-L-homocysteine + proton + Ubiquinol-8 in the cytosol. 3-Dimethylubiquinonol 3-methyltransferase (EC 2.1.1.64), no gene assigned.
- 2-Octaprenylphenol + 2 ATP + 3 Water + Nicotinamide adenine dinucleotide => 2-Octaprenyl-6-hydroxyphenol + 2 ADP + 3 proton + Nicotinamide adenine dinucleotide - reduced + 2 hydrogenphosphate in the cytosol. 2-Octaprenylphenol hydroxylase (anaerobic), no gene assigned.